Beta-carotene biosynthesis in Fonsecaea multimorphosa CBS 102226

Class: Carotenoid biosynthesis. Proteins placed by automatic annotation (unreviewed entries).

Member: lycopene beta-cyclase (EC 5.5.1.19); 15-cis-phytoene synthase (EC 2.5.1.32). Genes: Z520_02997 (A0A0D2KDU6)
  gamma-carotene = all-trans-beta-carotene [RHEA:32239]
  all-trans-lycopene = gamma-carotene [RHEA:32219]
  2 (2E,6E,10E)-geranylgeranyl diphosphate = 15-cis-phytoene + 2 diphosphate [RHEA:34475]
